Myo-inositol biosynthesis in Cyanoderma ruficeps

Class: Polyol metabolism. Proteins placed by automatic annotation (unreviewed entries).

Sub-pathway: myo-inositol from D-glucose 6-phosphate
Step 1 of 2: inositol-3-phosphate synthase (EC 5.5.1.4). Genes: ENSCRFG00000000228.1 (A0A8C3NTP0)
  D-glucose 6-phosphate = 1D-myo-inositol 3-phosphate [RHEA:10716]
Step 2 of 2: inositol-phosphate phosphatase (EC 3.1.3.25); D-galactose 1-phosphate phosphatase (EC 3.1.3.94). Genes: ENSCRFG00000014783.1 (A0A8C3REJ2)
  a myo-inositol phosphate + H2O = myo-inositol + phosphate [RHEA:24056]
  1D-myo-inositol 2-phosphate + H2O = myo-inositol + phosphate [RHEA:44152]
  1D-myo-inositol 1-phosphate + H2O = myo-inositol + phosphate [RHEA:27670]
  1D-myo-inositol 6-phosphate + H2O = myo-inositol + phosphate [RHEA:44160]
  glycerol 2-phosphate + H2O = glycerol + phosphate [RHEA:13105]
  1D-myo-inositol 4-phosphate + H2O = myo-inositol + phosphate [RHEA:30735]
  alpha-D-galactose 1-phosphate + H2O = D-galactose + phosphate [RHEA:29315]
  adenosine 2'-phosphate + H2O = adenosine + phosphate [RHEA:37343]
  1D-myo-inositol 3-phosphate + H2O = myo-inositol + phosphate [RHEA:30739]
  1D-myo-inositol 5-phosphate + H2O = myo-inositol + phosphate [RHEA:44156]
  alpha-D-glucose 1-phosphate + H2O = D-glucose + phosphate [RHEA:19933]
  scyllo-inositol 1-phosphate + H2O = scyllo-inositol + phosphate [RHEA:82131]
  D-glucose 6-phosphate + H2O = D-glucose + phosphate [RHEA:16689]
  beta-D-fructose 1-phosphate + H2O = D-fructose + phosphate [RHEA:35603]
